Glycine biosynthesis in Cohnella faecalis

Class: Amino-acid biosynthesis. Proteins placed by automatic annotation (unreviewed entries).

Sub-pathway: glycine from L-serine
Step 1 of 1: glycine hydroxymethyltransferase (EC 2.1.2.1). Genes: glyA (D3H35_14530, A0A398CIT0)
  (6R)-5,10-methylene-5,6,7,8-tetrahydrofolate + glycine + H2O = (6S)-5,6,7,8-tetrahydrofolate + L-serine [RHEA:15481]
